Organism: Amborella trichopoda
Source: MapMan bin assignment (PLAZA 5.0)

Genes assigned to this bin (1):
- ATR0326G054

MapMan bin: Protein biosynthesis > ribosome biogenesis > small ribosomal subunit (SSU) > SSU proteome > associated component RACK1
Identifier: 17.1.3.1.33
Parent bin: Protein biosynthesis > ribosome biogenesis > small ribosomal subunit (SSU) > SSU proteome
